Organism: Zea mays
Source: MapMan bin assignment (PLAZA 5.0)

Transcription (5):
- LOC100191706 (uncharacterized LOC100191706)
- LOC100194303 (uncharacterized LOC100194303)
- LOC103640742 (U3 small nucleolar RNA-associated protein 25)
- LOC103646938 (nucleolin 2-like)
- Zm00001eb046260

Post-transcriptional modification (28):
- LOC100192593 (uncharacterized LOC100192593)
- LOC100193822 (Putative H/ACA ribonucleoprotein complex subunit 1-like protein 1)
- LOC100194268 (methyltransferase WBSCR22)
- LOC100217067 (uncharacterized LOC100217067)
- LOC100273853 (putative H/ACA ribonucleoprotein complex subunit family protein)
- LOC100279480 (uncharacterized LOC100279480)
- LOC100282167 (uncharacterized LOC100282167)
- LOC100283975 (uncharacterized LOC100283975)
- LOC100284053 (uncharacterized LOC100284053)
- LOC100285018 (uncharacterized LOC100285018)
- LOC100285657 (Putative rRNA large subunit pseudouridine synthase SVR1, chloroplastic)
- LOC100303837 (NHP2-like protein 1)
- LOC100384739 (putative nucleolar protein 5-1)
- LOC100502498 (H/ACA ribonucleoprotein complex subunit 4)
- LOC103633413 (uncharacterized LOC103633413)
- LOC103637476 (probable nucleolar protein 5-2)
- LOC103639131 (nucleolar protein 56)
- LOC103639139 (probable nucleolar protein 5-2)
- LOC103649956 (H/ACA ribonucleoprotein complex subunit 4)
- LOC103652757 (NHP2-like protein 1)
- LOC107521957 (uncharacterized LOC107521957)
- LOC109945944 (NHP2-like protein 1)
- Zm00001eb114100
- Zm00001eb136210
- Zm00001eb141200
- Zm00001eb166300
- Zm00001eb203290
- Zm00001eb274230

Processing factor (1):
- LOC100383838 (Pumilio homolog 23)

Processing factor (6):
LOC100191379, LOC100192856, LOC100194223, LOC100283603, LOC100381656, LOC109944982

Processing factor (2):
LOC100382218 LOC100285187

RNA helicase (2):
- Zm00001eb329470
- LOC103647899 (DEAD-box ATP-dependent RNA helicase 57)

RNA endonuclease (5):
LOC100272977, LOC103638047, LOC118473282, LOC118473283, LOC118473284

ITS1 removal (13):
LOC100216595 LOC100276745 LOC100276770 LOC100278920 LOC100284070 LOC103628913 Zm00001eb006370 Zm00001eb091410 Zm00001eb207600 Zm00001eb324360 Zm00001eb324920 Zm00001eb350190 Zm00001eb380340

ITS2 removal (3):
- LOC100191998 (uncharacterized LOC100191998)
- LOC100279349 (uncharacterized LOC100279349)
- Zm00001eb121920

MapMan bin: Protein biosynthesis > ribosome biogenesis > rRNA biosynthesis
Identifier: 17.1.1
Parent bin: Protein biosynthesis > ribosome biogenesis
Child terms with annotated genes: Protein biosynthesis > ribosome biogenesis > rRNA biosynthesis > rRNA transcription (5); Protein biosynthesis > ribosome biogenesis > rRNA biosynthesis > post-transcriptional rRNA modification (28); Protein biosynthesis > ribosome biogenesis > rRNA biosynthesis > rRNA processing factor (APUM23) (1); Protein biosynthesis > ribosome biogenesis > rRNA biosynthesis > rRNA processing factor (IRP1) (6); Protein biosynthesis > ribosome biogenesis > rRNA biosynthesis > rRNA processing factor (RRP1) (2); Protein biosynthesis > ribosome biogenesis > rRNA biosynthesis > RNA helicase (ROK1) (2); Protein biosynthesis > ribosome biogenesis > rRNA biosynthesis > RNA endonuclease (FCF1) (5); Protein biosynthesis > ribosome biogenesis > rRNA biosynthesis > ITS1 rRNA removal (13); Protein biosynthesis > ribosome biogenesis > rRNA biosynthesis > ITS2 rRNA removal (3)
